A KEGG organism pathway
Organism: Phytohabitans suffuscus (Prokaryotes > Bacteria > Actinomycetota > Phytohabitans)
Projected from a reference pathway through KEGG orthologs, so not all of it need apply to this organism.

Reaction sequence 1:
1) Propanoyl-CoA => (S)-Methylmalonyl-CoA. ATP + Propanoyl-CoA + HCO3- <=> ADP + Orthophosphate + (S)-Methylmalonyl-CoA (R01859, EC 6.4.1.3). Catalysed by propionyl-CoA carboxylase beta subunit: Psuf_025370; acetyl-CoA/propionyl-CoA/long-chain acyl-CoA carboxylase, biotin carboxylase, biotin carboxyl carrier protein: Psuf_025590; acetyl-CoA/propionyl-CoA carboxylase carboxyl transferase subunit: Psuf_000270, Psuf_014590, Psuf_016750.
2) (S)-Methylmalonyl-CoA <=> (R)-Methylmalonyl-CoA. (R)-Methylmalonyl-CoA <=> (S)-Methylmalonyl-CoA (R02765, EC 5.1.99.1). Catalysed by methylmalonyl-CoA/ethylmalonyl-CoA epimerase: Psuf_011770, mce (Psuf_047000).
3) (R)-Methylmalonyl-CoA <=> Succinyl-CoA (R00833, EC 5.4.99.2). Catalysed by methylmalonyl-CoA mutase: Psuf_074060; methylmalonyl-CoA mutase, N-terminal domain: Psuf_074040; methylmalonyl-CoA mutase, C-terminal domain: Psuf_074020.

Further reactions:
* Propenoyl-CoA <=> 3-Hydroxypropionyl-CoA. 3-Hydroxypropionyl-CoA <=> Propenoyl-CoA + H2O (R03045, EC 4.2.1.17). Catalysed by enoyl-CoA hydratase: Psuf_047520, Psuf_059350; 3-hydroxyacyl-CoA dehydrogenase / enoyl-CoA hydratase / 3-hydroxybutyryl-CoA epimerase: Psuf_001520.
* 3-Oxopropanoate => Acetyl-CoA. 3-Oxopropanoate + CoA + NAD+ <=> Acetyl-CoA + CO2 + NADH + H+ (R00705, EC 1.2.1.18, 1.2.1.27). Catalysed by malonate-semialdehyde dehydrogenase (acetylating) / methylmalonate-semialdehyde dehydrogenase: mmsA_1 (Psuf_001870), mmsA_2 (Psuf_077370).
* 3-Oxopropanoate => Acetyl-CoA. 3-Oxopropanoate + CoA + NADP+ <=> Acetyl-CoA + CO2 + NADPH + H+ (R00706, EC 1.2.1.18). Catalysed by malonate-semialdehyde dehydrogenase (acetylating) / methylmalonate-semialdehyde dehydrogenase: mmsA_1, mmsA_2.
* 2-Methylcitrate => (Z)-But-2-ene-1,2,3-tricarboxylate. 2-Methylcitrate <=> (Z)-But-2-ene-1,2,3-tricarboxylate + H2O (R04424, EC 4.2.1.79). Catalysed by 2-methylcitrate dehydratase: Psuf_055520.
* 2-Methyl-trans-aconitate <=> (Z)-But-2-ene-1,2,3-tricarboxylate (R11264, EC 5.3.3.-). Catalysed by 2-methylaconitate isomerase: Psuf_018350.
* (Z)-But-2-ene-1,2,3-tricarboxylate <=> (2S,3R)-3-Hydroxybutane-1,2,3-tricarboxylate. (2S,3R)-3-Hydroxybutane-1,2,3-tricarboxylate <=> (Z)-But-2-ene-1,2,3-tricarboxylate + H2O (R04425, EC 4.2.1.99). Catalysed by aconitate hydratase A / 2-methylisocitrate dehydratase: acnA (Psuf_007070).
* (2S,3R)-3-Hydroxybutane-1,2,3-tricarboxylate <=> Succinate. (2S,3R)-3-Hydroxybutane-1,2,3-tricarboxylate <=> Pyruvate + Succinate (R00409, EC 4.1.3.30). Catalysed by isocitrate/methylisocitrate lyase: aceA (Psuf_074340).
* Propanoyl-CoA <=> Propionyladenylate. Propionyladenylate + CoA <=> AMP + Propanoyl-CoA (R00926, EC 6.2.1.1). Catalysed by acetyl-CoA synthetase: acsA (Psuf_037310).
* Propionyladenylate <=> Propanoate. ATP + Propanoate <=> Diphosphate + Propionyladenylate (R01354, EC 6.2.1.1). Catalysed by acetyl-CoA synthetase: acsA.
* Propanoate <=> Propanoyl-CoA. ATP + Propanoate + CoA <=> ADP + Orthophosphate + Propanoyl-CoA (R00920, EC 6.2.1.13). Catalysed by acetate---CoA ligase (ADP-forming): Psuf_003750.
* Propanoyl-CoA => 2-Oxobutanoate. 2 Oxidized ferredoxin + 2-Oxobutanoate + CoA <=> 2 Reduced ferredoxin + Propanoyl-CoA + CO2 + 2 H+ (R01199, EC 1.2.7.1). Catalysed by pyruvate ferredoxin oxidoreductase alpha subunit: porA (Psuf_068710); pyruvate ferredoxin oxidoreductase beta subunit: Psuf_068700; pyruvate ferredoxin oxidoreductase gamma subunit: Psuf_068720.
* Propanoyl phosphate <=> Propanoyl-CoA. Propanoyl-CoA + Orthophosphate <=> Propanoyl phosphate + CoA (R00921, EC 2.3.1.8). Catalysed by phosphate acetyltransferase: pta (Psuf_043770).
* 2-Oxobutanoate <=> Propanoyl-CoA. 2-Oxobutanoate + CoA <=> Propanoyl-CoA + Formate (R06987, EC 2.3.1.54). Catalysed by formate C-acetyltransferase: Psuf_091560.
* Thiamin diphosphate + 2-Oxobutanoate => 2-(alpha-Hydroxypropyl)thiamine diphosphate. 2-Oxobutanoate + Thiamin diphosphate <=> 2-(alpha-Hydroxypropyl)thiamine diphosphate + CO2 (R10996, EC 1.2.4.4). Catalysed by 2-oxoisovalerate dehydrogenase E1 component subunit alpha: pdhA (Psuf_031330), Psuf_080290; 2-oxoisovalerate dehydrogenase E1 component subunit beta: Psuf_031340, Psuf_031350, Psuf_080270, Psuf_080280; 2-oxoisovalerate dehydrogenase E1 component: Psuf_014340, Psuf_064640, Psuf_094050.
* 2-(alpha-Hydroxypropyl)thiamine diphosphate + Enzyme N6-(lipoyl)lysine <=> Enzyme N6-(S-propyldihydrolipoyl)lysine + Thiamin diphosphate (R10997, EC 1.2.4.4). Catalysed by 2-oxoisovalerate dehydrogenase E1 component subunit alpha: pdhA, Psuf_080290; 2-oxoisovalerate dehydrogenase E1 component subunit beta: Psuf_031340, Psuf_031350, Psuf_080270, Psuf_080280; 2-oxoisovalerate dehydrogenase E1 component: Psuf_014340, Psuf_064640, Psuf_094050.
* Enzyme N6-(S-propyldihydrolipoyl)lysine => Enzyme N6-(dihydrolipoyl)lysine + Propanoyl-CoA. Propanoyl-CoA + Enzyme N6-(dihydrolipoyl)lysine <=> CoA + Enzyme N6-(S-propyldihydrolipoyl)lysine (R10998, EC 2.3.1.168). Catalysed by 2-oxoisovalerate dehydrogenase E2 component (dihydrolipoyl transacylase): Psuf_031360, pdhC (Psuf_080260).
* Enzyme N6-(dihydrolipoyl)lysine => Enzyme N6-(lipoyl)lysine. Enzyme N6-(dihydrolipoyl)lysine + NAD+ <=> Enzyme N6-(lipoyl)lysine + NADH + H+ (R07618, EC 1.8.1.4). Catalysed by dihydrolipoyl dehydrogenase: Psuf_013520, pdhD_2 (Psuf_088530).
* Propanoate <=> Propanoyl phosphate. ATP + Propanoate <=> ADP + Propanoyl phosphate (R01353, EC 2.7.2.1). Catalysed by acetate kinase: ackA (Psuf_043760).
* beta-Alanine <=> 3-Oxopropanoate. beta-Alanine + 2-Oxoglutarate <=> 3-Oxopropanoate + L-Glutamate (R00908, EC 2.6.1.19). Catalysed by 4-aminobutyrate aminotransferase: Psuf_006600; 4-aminobutyrate aminotransferase / (S)-3-amino-2-methylpropionate transaminase / 5-aminovalerate transaminase: gabT_1 (Psuf_023690), gabT_2 (Psuf_070910), gabT_3 (Psuf_072130).
* Acetyl-CoA => Malonyl-CoA. ATP + Acetyl-CoA + HCO3- <=> ADP + Orthophosphate + Malonyl-CoA (R00742, EC 6.4.1.2). Catalysed by acetyl-CoA carboxylase, biotin carboxylase subunit: Psuf_032160; acetyl-CoA carboxylase carboxyl transferase subunit beta: Psuf_025350; acetyl-CoA carboxylase biotin carboxyl carrier protein: Psuf_043480; acetyl-CoA/propionyl-CoA/long-chain acyl-CoA carboxylase, biotin carboxylase, biotin carboxyl carrier protein: Psuf_025590; acetyl-CoA/propionyl-CoA carboxylase carboxyl transferase subunit: Psuf_000270, Psuf_014590, Psuf_016750.
* (S)-Methylmalonate semialdehyde => Propanoyl-CoA. (S)-Methylmalonate semialdehyde + CoA + NAD+ <=> Propanoyl-CoA + CO2 + NADH + H+ (R00935, EC 1.2.1.27). Catalysed by malonate-semialdehyde dehydrogenase (acetylating) / methylmalonate-semialdehyde dehydrogenase: mmsA_1, mmsA_2.
* Succinate <=> Succinyl-CoA. ATP + Succinate + CoA <=> ADP + Orthophosphate + Succinyl-CoA (R00405, EC 6.2.1.5). Catalysed by succinyl-CoA synthetase alpha subunit: Psuf_041780; succinyl-CoA synthetase beta subunit: sucC1 (Psuf_041770).

Compounds on the reference map, across all species:
Acetyl-CoA; Oxaloacetate; Succinate; Thiamin diphosphate; Malonyl-CoA; Succinyl-CoA; beta-Alanine; Propanoyl-CoA; 2-Oxobutanoate; Glycerone phosphate; Propanoate; (S)-Lactate; 3-Oxopropanoate; (S)-Lactaldehyde; Propanal; Acrylic acid; Methylglyoxal; Propane-1,2-diol; (S)-Methylmalonyl-CoA; Propynoate; Lactoyl-CoA; Propenoyl-CoA; 3-Hydroxypropanoate; (R)-Methylmalonyl-CoA; Methylmalonate; 2-Methylcitrate; beta-Alanyl-CoA; Propanoyl phosphate; (Z)-But-2-ene-1,2,3-tricarboxylate; (2S,3R)-3-Hydroxybutane-1,2,3-tricarboxylate; Hydroxyacetone; 3-Hydroxypropionyl-CoA; Propane-1-ol; Propionyladenylate; 2-Hydroxybutanoic acid; 3-Oxopropionyl-CoA; (S)-Methylmalonate semialdehyde; Enzyme N6-(lipoyl)lysine; Enzyme N6-(dihydrolipoyl)lysine; 2-(alpha-Hydroxypropyl)thiamine diphosphate; Enzyme N6-(S-propyldihydrolipoyl)lysine; 2-Methyl-trans-aconitate

The pathway described above: Propanoate metabolism - Phytohabitans suffuscus
KEGG pathway psuu00640
Class: Metabolism > Carbohydrate metabolism

Modules complete in this genome:
* Propanoyl-CoA metabolism, propanoyl-CoA => succinyl-CoA (M00741)

Related pathways:
* Glycolysis / Gluconeogenesis; Citrate cycle (TCA cycle); Glycine, serine and threonine metabolism; Cysteine and methionine metabolism; Valine, leucine and isoleucine degradation; beta-Alanine metabolism; Pyruvate metabolism; C5-Branched dibasic acid metabolism; Pantothenate and CoA biosynthesis
